Chromatin organisation > nucleosome remodeling > SWI/SNF chromatin remodeling complexes > plant-specific components > component LFR
Durio zibethinus, MapMan bin assignment (PLAZA 5.0)

Identifier: 12.4.1.3.1
Parent bin: Chromatin organisation > nucleosome remodeling > SWI/SNF chromatin remodeling complexes > plant-specific components

Genes assigned to this bin (2):
- Duzib151G0571
- Duzib052G1036
